Barx2
Organism: Rattus norvegicus (translated from human by orthology)
Identifier: D4A7E7

Regulation collected from pathway and interaction resources:
- A6J4J4 acts on Barx2 [SPIKE; PMID 17525332]
- A6JIQ4 induces transcription of Barx2 [ExTRI, NTNU.Curated; PMID 12486129]
- Foxp3 regulates transcription of Barx2 [HTRIdb; PMID 20554955]
- Mef2a induces transcription of Barx2 [NTNU.Curated; PMID 12486129]
- Myod1 induces transcription of Barx2 [ExTRI, NTNU.Curated; PMID 12486129]
- Myog induces transcription of Barx2 [ExTRI, NTNU.Curated; PMID 12486129]